# Lus10005967.g targets

Organism: Linum usitatissimum
Source: PlantRegMap
Method: promoter scan with the factor's binding motif, no further support

Genes with the motif in their promoter (1493):
Lus10000093.g, Lus10000172.g, Lus10000210.g, Lus10000227.g, Lus10000239.g, Lus10000319.g, Lus10000346.g, Lus10000418.g, Lus10000440.g, Lus10000487.g, Lus10000492.g, Lus10000553.g, Lus10000561.g, Lus10000595.g, Lus10000597.g, Lus10000624.g, Lus10000729.g, Lus10000773.g, Lus10000825.g, Lus10000827.g, Lus10000844.g, Lus10000848.g, Lus10000875.g, Lus10000888.g, Lus10000901.g,
Lus10000926.g, Lus10000928.g, Lus10000985.g, Lus10001004.g, Lus10001031.g, Lus10001192.g, Lus10001242.g, Lus10001251.g, Lus10001355.g, Lus10001481.g, Lus10001492.g, Lus10001502.g, Lus10001522.g, Lus10001558.g, Lus10001586.g, Lus10001604.g, Lus10001644.g, Lus10001663.g, Lus10001671.g, Lus10001758.g, Lus10001763.g, Lus10001786.g, Lus10001813.g, Lus10001845.g, Lus10001936.g,
Lus10001937.g, Lus10001996.g, Lus10002069.g, Lus10002079.g, Lus10002086.g, Lus10002094.g, Lus10002100.g, Lus10002232.g, Lus10002298.g, Lus10002305.g, Lus10002418.g, Lus10002448.g, Lus10002449.g, Lus10002527.g, Lus10002562.g, Lus10002573.g, Lus10002599.g, Lus10002622.g, Lus10002664.g, Lus10002751.g, Lus10002822.g, Lus10002829.g, Lus10002836.g, Lus10002858.g, Lus10002871.g,
Lus10002895.g, Lus10002920.g, Lus10002927.g, Lus10002939.g, Lus10002963.g, Lus10002975.g, Lus10002982.g, Lus10003003.g, Lus10003039.g, Lus10003121.g, Lus10003245.g, Lus10003317.g, Lus10003320.g, Lus10003322.g, Lus10003399.g, Lus10003462.g, Lus10003494.g, Lus10003525.g, Lus10003526.g, Lus10003541.g, Lus10003549.g, Lus10003568.g, Lus10003578.g, Lus10003618.g, Lus10003619.g,
Lus10003701.g, Lus10003706.g, Lus10003777.g, Lus10003787.g, Lus10003835.g, Lus10003871.g, Lus10003874.g, Lus10003878.g, Lus10003917.g, Lus10003918.g, Lus10003923.g, Lus10003929.g, Lus10003966.g, Lus10004021.g, Lus10004040.g, Lus10004041.g, Lus10004156.g, Lus10004179.g, Lus10004181.g, Lus10004216.g, Lus10004223.g, Lus10004379.g, Lus10004400.g, Lus10004401.g, Lus10004405.g,
Lus10004425.g, Lus10004453.g, Lus10004460.g, Lus10004487.g, Lus10004560.g, Lus10004572.g, Lus10004622.g, Lus10004651.g, Lus10004702.g, Lus10004743.g, Lus10004834.g, Lus10004860.g, Lus10004867.g, Lus10004889.g, Lus10004925.g, Lus10004932.g, Lus10004933.g, Lus10004960.g, Lus10004978.g, Lus10005019.g, Lus10005151.g, Lus10005181.g, Lus10005200.g, Lus10005212.g, Lus10005240.g,
Lus10005279.g, Lus10005316.g, Lus10005333.g, Lus10005334.g, Lus10005335.g, Lus10005377.g, Lus10005392.g, Lus10005427.g, Lus10005459.g, Lus10005464.g, Lus10005466.g, Lus10005489.g, Lus10005490.g, Lus10005536.g, Lus10005537.g, Lus10005544.g, Lus10005554.g, Lus10005568.g, Lus10005627.g, Lus10005649.g, Lus10005668.g, Lus10005678.g, Lus10005691.g, Lus10005700.g, Lus10005704.g,
Lus10005766.g, Lus10005911.g, Lus10005981.g, Lus10006002.g, Lus10006044.g, Lus10006066.g, Lus10006095.g, Lus10006148.g, Lus10006170.g, Lus10006290.g, Lus10006304.g, Lus10006349.g, Lus10006350.g, Lus10006377.g, Lus10006391.g, Lus10006500.g, Lus10006528.g, Lus10006560.g, Lus10006619.g, Lus10006637.g, Lus10006722.g, Lus10006766.g, Lus10006792.g, Lus10006836.g, Lus10006888.g,
Lus10006927.g, Lus10006948.g, Lus10007029.g, Lus10007096.g, Lus10007101.g, Lus10007150.g, Lus10007184.g, Lus10007200.g, Lus10007205.g, Lus10007220.g, Lus10007232.g, Lus10007244.g, Lus10007291.g, Lus10007468.g, Lus10007481.g, Lus10007491.g, Lus10007495.g, Lus10007518.g, Lus10007522.g, Lus10007530.g, Lus10007538.g, Lus10007580.g, Lus10007585.g, Lus10007588.g, Lus10007603.g,
Lus10007642.g, Lus10007709.g, Lus10007715.g, Lus10007804.g, Lus10007815.g, Lus10007860.g, Lus10007861.g, Lus10007865.g, Lus10007874.g, Lus10007883.g, Lus10007955.g, Lus10007967.g, Lus10007973.g, Lus10008004.g, Lus10008065.g, Lus10008085.g, Lus10008090.g, Lus10008114.g, Lus10008141.g, Lus10008215.g, Lus10008236.g, Lus10008274.g, Lus10008278.g, Lus10008299.g, Lus10008308.g,
Lus10008420.g, Lus10008462.g, Lus10008482.g, Lus10008521.g, Lus10008597.g, Lus10008625.g, Lus10008636.g, Lus10008637.g, Lus10008660.g, Lus10008700.g, Lus10008724.g, Lus10008729.g, Lus10008762.g, Lus10008772.g, Lus10008782.g, Lus10008790.g, Lus10008803.g, Lus10008842.g, Lus10008950.g, Lus10008951.g, Lus10008978.g, Lus10008990.g, Lus10009009.g, Lus10009018.g, Lus10009019.g,
Lus10009033.g, Lus10009054.g, Lus10009056.g, Lus10009069.g, Lus10009077.g, Lus10009099.g, Lus10009133.g, Lus10009149.g, Lus10009151.g, Lus10009212.g, Lus10009284.g, Lus10009289.g, Lus10009411.g, Lus10009413.g, Lus10009424.g, Lus10009451.g, Lus10009667.g, Lus10009670.g, Lus10009685.g, Lus10009718.g, Lus10009729.g, Lus10009738.g, Lus10009778.g, Lus10009785.g, Lus10009851.g,
Lus10009859.g, Lus10009878.g, Lus10009886.g, Lus10009890.g, Lus10009928.g, Lus10009933.g, Lus10009940.g, Lus10009975.g, Lus10009979.g, Lus10009994.g, Lus10009995.g, Lus10010024.g, Lus10010032.g, Lus10010094.g, Lus10010107.g, Lus10010182.g, Lus10010193.g, Lus10010194.g, Lus10010203.g, Lus10010224.g, Lus10010241.g, Lus10010269.g, Lus10010285.g, Lus10010289.g, Lus10010302.g,
Lus10010343.g, Lus10010417.g, Lus10010431.g, Lus10010447.g, Lus10010482.g, Lus10010484.g, Lus10010521.g, Lus10010535.g, Lus10010613.g, Lus10010627.g, Lus10010692.g, Lus10010770.g, Lus10010781.g, Lus10010794.g, Lus10010854.g, Lus10010858.g, Lus10010860.g, Lus10010895.g, Lus10010936.g, Lus10010945.g, Lus10010999.g, Lus10011020.g, Lus10011078.g, Lus10011113.g, Lus10011117.g,
Lus10011142.g, Lus10011146.g, Lus10011206.g, Lus10011220.g, Lus10011224.g, Lus10011246.g, Lus10011270.g, Lus10011274.g, Lus10011336.g, Lus10011364.g, Lus10011378.g, Lus10011382.g, Lus10011405.g, Lus10011430.g, Lus10011440.g, Lus10011483.g, Lus10011527.g, Lus10011564.g, Lus10011665.g, Lus10011712.g, Lus10011723.g, Lus10011765.g, Lus10011782.g, Lus10011783.g, Lus10011840.g,
Lus10011851.g, Lus10011862.g, Lus10011878.g, Lus10011897.g, Lus10011907.g, Lus10011926.g, Lus10011959.g, Lus10012007.g, Lus10012015.g, Lus10012055.g, Lus10012076.g, Lus10012093.g, Lus10012122.g, Lus10012123.g, Lus10012131.g, Lus10012134.g, Lus10012157.g, Lus10012166.g, Lus10012181.g, Lus10012188.g, Lus10012198.g, Lus10012218.g, Lus10012229.g, Lus10012268.g, Lus10012294.g,
Lus10012331.g, Lus10012344.g, Lus10012360.g, Lus10012387.g, Lus10012431.g, Lus10012497.g, Lus10012507.g, Lus10012510.g, Lus10012566.g, Lus10012625.g, Lus10012638.g, Lus10012650.g, Lus10012655.g, Lus10012690.g, Lus10012723.g, Lus10012775.g, Lus10012824.g, Lus10012834.g, Lus10012844.g, Lus10012884.g, Lus10012886.g, Lus10012887.g, Lus10012907.g, Lus10012918.g, Lus10012961.g,
Lus10012987.g, Lus10013002.g, Lus10013012.g, Lus10013035.g, Lus10013118.g, Lus10013136.g, Lus10013152.g, Lus10013179.g, Lus10013186.g, Lus10013191.g, Lus10013200.g, Lus10013214.g, Lus10013281.g, Lus10013312.g, Lus10013325.g, Lus10013344.g, Lus10013446.g, Lus10013488.g, Lus10013497.g, Lus10013546.g, Lus10013593.g, Lus10013629.g, Lus10013656.g, Lus10013689.g, Lus10013691.g,
Lus10013702.g, Lus10013720.g, Lus10013752.g, Lus10013769.g, Lus10013874.g, Lus10013875.g, Lus10013876.g, Lus10013886.g, Lus10013941.g, Lus10013951.g, Lus10013956.g, Lus10013965.g, Lus10014041.g, Lus10014072.g, Lus10014125.g, Lus10014147.g, Lus10014156.g, Lus10014173.g, Lus10014193.g, Lus10014223.g, Lus10014239.g, Lus10014253.g, Lus10014284.g, Lus10014286.g, Lus10014305.g,
Lus10014321.g, Lus10014322.g, Lus10014424.g, Lus10014441.g, Lus10014471.g, Lus10014495.g, Lus10014499.g, Lus10014556.g, Lus10014617.g, Lus10014661.g, Lus10014682.g, Lus10014698.g, Lus10014706.g, Lus10014788.g, Lus10014832.g, Lus10014839.g, Lus10014844.g, Lus10014887.g, Lus10014927.g, Lus10014937.g, Lus10014988.g, Lus10014991.g, Lus10015015.g, Lus10015022.g, Lus10015053.g,
Lus10015068.g, Lus10015138.g, Lus10015145.g, Lus10015149.g, Lus10015226.g, Lus10015264.g, Lus10015313.g, Lus10015337.g, Lus10015345.g, Lus10015353.g, Lus10015390.g, Lus10015410.g, Lus10015426.g, Lus10015434.g, Lus10015496.g, Lus10015521.g, Lus10015548.g, Lus10015549.g, Lus10015555.g, Lus10015622.g, Lus10015641.g, Lus10015678.g, Lus10015687.g, Lus10015707.g, Lus10015719.g,
Lus10015779.g, Lus10015796.g, Lus10015913.g, Lus10015926.g, Lus10015969.g, Lus10015980.g, Lus10016009.g, Lus10016058.g, Lus10016155.g, Lus10016167.g, Lus10016323.g, Lus10016330.g, Lus10016349.g, Lus10016469.g, Lus10016536.g, Lus10016603.g, Lus10016638.g, Lus10016645.g, Lus10016650.g, Lus10016659.g, Lus10016736.g, Lus10016749.g, Lus10016764.g, Lus10016832.g, Lus10016884.g,
Lus10016911.g, Lus10016914.g, Lus10016917.g, Lus10016920.g, Lus10016949.g, Lus10016967.g, Lus10016996.g, Lus10017036.g, Lus10017060.g, Lus10017107.g, Lus10017127.g, Lus10017132.g, Lus10017138.g, Lus10017142.g, Lus10017165.g, Lus10017193.g, Lus10017197.g, Lus10017231.g, Lus10017252.g, Lus10017330.g, Lus10017341.g, Lus10017385.g, Lus10017395.g, Lus10017401.g, Lus10017402.g,
Lus10017404.g, Lus10017422.g, Lus10017434.g, Lus10017452.g, Lus10017467.g, Lus10017482.g, Lus10017483.g, Lus10017492.g, Lus10017493.g, Lus10017498.g, Lus10017576.g, Lus10017615.g, Lus10017637.g, Lus10017655.g, Lus10017685.g, Lus10017701.g, Lus10017702.g, Lus10017708.g, Lus10017709.g, Lus10017712.g, Lus10017718.g, Lus10017722.g, Lus10017733.g, Lus10017741.g, Lus10017751.g,
Lus10017787.g, Lus10017859.g, Lus10017878.g, Lus10017905.g, Lus10017912.g, Lus10017956.g, Lus10017968.g, Lus10017988.g, Lus10018013.g, Lus10018024.g, Lus10018074.g, Lus10018087.g, Lus10018105.g, Lus10018131.g, Lus10018142.g, Lus10018166.g, Lus10018320.g, Lus10018326.g, Lus10018336.g, Lus10018342.g, Lus10018368.g, Lus10018412.g, Lus10018415.g, Lus10018439.g, Lus10018458.g,
Lus10018479.g, Lus10018491.g, Lus10018509.g, Lus10018512.g, Lus10018530.g, Lus10018541.g, Lus10018622.g, Lus10018635.g, Lus10018651.g, Lus10018727.g, Lus10018730.g, Lus10018748.g, Lus10018766.g, Lus10018847.g, Lus10018867.g, Lus10018872.g, Lus10018879.g, Lus10018894.g, Lus10018902.g, Lus10018944.g, Lus10018973.g, Lus10019038.g, Lus10019064.g, Lus10019082.g, Lus10019101.g,
Lus10019249.g, Lus10019252.g, Lus10019279.g, Lus10019295.g, Lus10019298.g, Lus10019321.g, Lus10019324.g, Lus10019327.g, Lus10019390.g, Lus10019395.g, Lus10019506.g, Lus10019538.g, Lus10019546.g, Lus10019603.g, Lus10019622.g, Lus10019626.g, Lus10019644.g, Lus10019646.g, Lus10019721.g, Lus10019723.g, Lus10019741.g, Lus10019932.g, Lus10019967.g, Lus10019975.g, Lus10019980.g,
Lus10019994.g, Lus10020006.g, Lus10020030.g, Lus10020058.g, Lus10020108.g, Lus10020116.g, Lus10020282.g, Lus10020285.g, Lus10020319.g, Lus10020323.g, Lus10020325.g, Lus10020334.g, Lus10020447.g, Lus10020470.g, Lus10020478.g, Lus10020536.g, Lus10020537.g, Lus10020641.g, Lus10020650.g, Lus10020654.g, Lus10020687.g, Lus10020689.g, Lus10020790.g, Lus10020808.g, Lus10020818.g,
Lus10020848.g, Lus10020854.g, Lus10020948.g, Lus10020949.g, Lus10020964.g, Lus10020993.g, Lus10021011.g, Lus10021046.g, Lus10021049.g, Lus10021080.g, Lus10021088.g, Lus10021108.g, Lus10021146.g, Lus10021188.g, Lus10021234.g, Lus10021238.g, Lus10021244.g, Lus10021290.g, Lus10021295.g, Lus10021304.g, Lus10021410.g, Lus10021411.g, Lus10021416.g, Lus10021432.g, Lus10021470.g,
Lus10021483.g, Lus10021509.g, Lus10021515.g, Lus10021542.g, Lus10021551.g, Lus10021564.g, Lus10021598.g, Lus10021611.g, Lus10021620.g, Lus10021651.g, Lus10021685.g, Lus10021707.g, Lus10021717.g, Lus10021740.g, Lus10021744.g, Lus10021754.g, Lus10021759.g, Lus10021769.g, Lus10021786.g, Lus10021791.g, Lus10021815.g, Lus10021832.g, Lus10021892.g, Lus10021895.g, Lus10021919.g,
Lus10022029.g, Lus10022030.g, Lus10022168.g, Lus10022195.g, Lus10022300.g, Lus10022301.g, Lus10022336.g, Lus10022352.g, Lus10022356.g, Lus10022362.g, Lus10022406.g, Lus10022431.g, Lus10022459.g, Lus10022521.g, Lus10022560.g, Lus10022616.g, Lus10022675.g, Lus10022699.g, Lus10022732.g, Lus10022759.g, Lus10022775.g, Lus10022808.g, Lus10022836.g, Lus10022855.g, Lus10022862.g,
Lus10022882.g, Lus10022897.g, Lus10022908.g, Lus10022942.g, Lus10022951.g, Lus10022974.g, Lus10022984.g, Lus10023026.g, Lus10023077.g, Lus10023104.g, Lus10023121.g, Lus10023141.g, Lus10023203.g, Lus10023205.g, Lus10023268.g, Lus10023303.g, Lus10023349.g, Lus10023350.g, Lus10023366.g, Lus10023367.g, Lus10023368.g, Lus10023377.g, Lus10023391.g, Lus10023409.g, Lus10023413.g,
Lus10023420.g, Lus10023427.g, Lus10023475.g, Lus10023512.g, Lus10023532.g, Lus10023549.g, Lus10023572.g, Lus10023581.g, Lus10023626.g, Lus10023642.g, Lus10023687.g, Lus10023707.g, Lus10023727.g, Lus10023728.g, Lus10023740.g, Lus10023742.g, Lus10023779.g, Lus10023830.g, Lus10023836.g, Lus10023839.g, Lus10023852.g, Lus10023868.g, Lus10023876.g, Lus10023896.g, Lus10023941.g,
Lus10023949.g, Lus10023990.g, Lus10023994.g, Lus10024078.g, Lus10024083.g, Lus10024098.g, Lus10024103.g, Lus10024107.g, Lus10024164.g, Lus10024165.g, Lus10024186.g, Lus10024194.g, Lus10024196.g, Lus10024199.g, Lus10024200.g, Lus10024295.g, Lus10024324.g, Lus10024364.g, Lus10024371.g, Lus10024411.g, Lus10024428.g, Lus10024436.g, Lus10024437.g, Lus10024482.g, Lus10024505.g,
Lus10024516.g, Lus10024526.g, Lus10024655.g, Lus10024768.g, Lus10024777.g, Lus10024804.g, Lus10024806.g, Lus10024826.g, Lus10024845.g, Lus10024858.g, Lus10024878.g, Lus10024902.g, Lus10024916.g, Lus10024926.g, Lus10024949.g, Lus10024961.g, Lus10024976.g, Lus10025053.g, Lus10025055.g, Lus10025072.g, Lus10025087.g, Lus10025101.g, Lus10025106.g, Lus10025131.g, Lus10025140.g,
Lus10025149.g, Lus10025150.g, Lus10025173.g, Lus10025224.g, Lus10025227.g, Lus10025232.g, Lus10025249.g, Lus10025366.g, Lus10025384.g, Lus10025441.g, Lus10025483.g, Lus10025486.g, Lus10025496.g, Lus10025514.g, Lus10025545.g, Lus10025586.g, Lus10025595.g, Lus10025672.g, Lus10025673.g, Lus10025751.g, Lus10025841.g, Lus10025873.g, Lus10025877.g, Lus10025921.g, Lus10025938.g,
Lus10025988.g, Lus10025989.g, Lus10025992.g, Lus10026014.g, Lus10026029.g, Lus10026030.g, Lus10026094.g, Lus10026148.g, Lus10026270.g, Lus10026271.g, Lus10026275.g, Lus10026325.g, Lus10026343.g, Lus10026344.g, Lus10026440.g, Lus10026502.g, Lus10026561.g, Lus10026647.g, Lus10026651.g, Lus10026656.g, Lus10026671.g, Lus10026673.g, Lus10026693.g, Lus10026699.g, Lus10026706.g,
Lus10026742.g, Lus10026848.g, Lus10026912.g, Lus10026918.g, Lus10026995.g, Lus10027011.g, Lus10027012.g, Lus10027023.g, Lus10027027.g, Lus10027035.g, Lus10027049.g, Lus10027145.g, Lus10027189.g, Lus10027199.g, Lus10027201.g, Lus10027204.g, Lus10027212.g, Lus10027241.g, Lus10027281.g, Lus10027282.g, Lus10027364.g, Lus10027378.g, Lus10027379.g, Lus10027425.g, Lus10027428.g,
Lus10027475.g, Lus10027490.g, Lus10027525.g, Lus10027529.g, Lus10027542.g, Lus10027543.g, Lus10027589.g, Lus10027667.g, Lus10027719.g, Lus10027735.g, Lus10027775.g, Lus10027797.g, Lus10027879.g, Lus10027920.g, Lus10027964.g, Lus10027972.g, Lus10027997.g, Lus10028030.g, Lus10028056.g, Lus10028232.g, Lus10028252.g, Lus10028304.g, Lus10028314.g, Lus10028322.g, Lus10028360.g,
Lus10028429.g, Lus10028445.g, Lus10028452.g, Lus10028461.g, Lus10028469.g, Lus10028495.g, Lus10028589.g, Lus10028597.g, Lus10028603.g, Lus10028689.g, Lus10028730.g, Lus10028735.g, Lus10028794.g, Lus10028822.g, Lus10028825.g, Lus10028853.g, Lus10028858.g, Lus10028898.g, Lus10028900.g, Lus10028910.g, Lus10028915.g, Lus10028957.g, Lus10029126.g, Lus10029162.g, Lus10029169.g,
Lus10029178.g, Lus10029194.g, Lus10029240.g, Lus10029246.g, Lus10029272.g, Lus10029273.g, Lus10029274.g, Lus10029283.g, Lus10029391.g, Lus10029398.g, Lus10029405.g, Lus10029408.g, Lus10029420.g, Lus10029423.g, Lus10029429.g, Lus10029438.g, Lus10029524.g, Lus10029536.g, Lus10029574.g, Lus10029659.g, Lus10029665.g, Lus10029702.g, Lus10029726.g, Lus10029739.g, Lus10029748.g,
Lus10029749.g, Lus10029769.g, Lus10029770.g, Lus10029773.g, Lus10029857.g, Lus10029859.g, Lus10029887.g, Lus10029919.g, Lus10029922.g, Lus10029944.g, Lus10029957.g, Lus10030042.g, Lus10030116.g, Lus10030142.g, Lus10030165.g, Lus10030170.g, Lus10030171.g, Lus10030196.g, Lus10030248.g, Lus10030262.g, Lus10030268.g, Lus10030346.g, Lus10030364.g, Lus10030368.g, Lus10030396.g,
Lus10030492.g, Lus10030531.g, Lus10030535.g, Lus10030536.g, Lus10030538.g, Lus10030561.g, Lus10030565.g, Lus10030628.g, Lus10030650.g, Lus10030762.g, Lus10030941.g, Lus10030942.g, Lus10030956.g, Lus10030965.g, Lus10031009.g, Lus10031045.g, Lus10031068.g, Lus10031076.g, Lus10031087.g, Lus10031104.g, Lus10031136.g, Lus10031236.g, Lus10031240.g, Lus10031257.g, Lus10031294.g,
Lus10031308.g, Lus10031309.g, Lus10031342.g, Lus10031348.g, Lus10031353.g, Lus10031390.g, Lus10031422.g, Lus10031438.g, Lus10031519.g, Lus10031535.g, Lus10031540.g, Lus10031587.g, Lus10031596.g, Lus10031630.g, Lus10031712.g, Lus10031713.g, Lus10031715.g, Lus10031735.g, Lus10031762.g, Lus10031811.g, Lus10031826.g, Lus10031828.g, Lus10031875.g, Lus10031876.g, Lus10031877.g,
Lus10031948.g, Lus10031953.g, Lus10031970.g, Lus10031977.g, Lus10031984.g, Lus10032038.g, Lus10032075.g, Lus10032081.g, Lus10032116.g, Lus10032130.g, Lus10032187.g, Lus10032199.g, Lus10032206.g, Lus10032262.g, Lus10032288.g, Lus10032358.g, Lus10032377.g, Lus10032391.g, Lus10032416.g, Lus10032489.g, Lus10032536.g, Lus10032554.g, Lus10032594.g, Lus10032613.g, Lus10032640.g,
Lus10032658.g, Lus10032675.g, Lus10032696.g, Lus10032714.g, Lus10032815.g, Lus10032921.g, Lus10032972.g, Lus10032974.g, Lus10032975.g, Lus10032995.g, Lus10033036.g, Lus10033039.g, Lus10033080.g, Lus10033088.g, Lus10033156.g, Lus10033242.g, Lus10033319.g, Lus10033324.g, Lus10033325.g, Lus10033344.g, Lus10033365.g, Lus10033412.g, Lus10033516.g, Lus10033523.g, Lus10033565.g,
Lus10033573.g, Lus10033578.g, Lus10033593.g, Lus10033594.g, Lus10033642.g, Lus10033652.g, Lus10033665.g, Lus10033666.g, Lus10033742.g, Lus10033743.g, Lus10033748.g, Lus10033797.g, Lus10033840.g, Lus10033851.g, Lus10033885.g, Lus10033902.g, Lus10033911.g, Lus10033935.g, Lus10033957.g, Lus10033963.g, Lus10033996.g, Lus10034001.g, Lus10034019.g, Lus10034076.g, Lus10034088.g,
Lus10034127.g, Lus10034203.g, Lus10034222.g, Lus10034232.g, Lus10034270.g, Lus10034416.g, Lus10034480.g, Lus10034496.g, Lus10034515.g, Lus10034533.g, Lus10034551.g, Lus10034560.g, Lus10034573.g, Lus10034633.g, Lus10034650.g, Lus10034651.g, Lus10034656.g, Lus10034661.g, Lus10034670.g, Lus10034675.g, Lus10034699.g, Lus10034706.g, Lus10034708.g, Lus10034748.g, Lus10034784.g,
Lus10034813.g, Lus10034815.g, Lus10034877.g, Lus10034913.g, Lus10034920.g, Lus10034995.g, Lus10035059.g, Lus10035077.g, Lus10035092.g, Lus10035115.g, Lus10035139.g, Lus10035148.g, Lus10035238.g, Lus10035244.g, Lus10035272.g, Lus10035275.g, Lus10035282.g, Lus10035284.g, Lus10035327.g, Lus10035393.g, Lus10035394.g, Lus10035407.g, Lus10035432.g, Lus10035464.g, Lus10035472.g,
Lus10035513.g, Lus10035522.g, Lus10035538.g, Lus10035554.g, Lus10035570.g, Lus10035575.g, Lus10035588.g, Lus10035589.g, Lus10035637.g, Lus10035642.g, Lus10035669.g, Lus10035703.g, Lus10035749.g, Lus10035750.g, Lus10035829.g, Lus10035865.g, Lus10035912.g, Lus10035990.g, Lus10036035.g, Lus10036038.g, Lus10036105.g, Lus10036143.g, Lus10036166.g, Lus10036178.g, Lus10036195.g,
Lus10036197.g, Lus10036207.g, Lus10036253.g, Lus10036375.g, Lus10036406.g, Lus10036476.g, Lus10036526.g, Lus10036558.g, Lus10036611.g, Lus10036643.g, Lus10036674.g, Lus10036675.g, Lus10036784.g, Lus10036822.g, Lus10036886.g, Lus10036914.g, Lus10036915.g, Lus10036948.g, Lus10036978.g, Lus10036986.g, Lus10037070.g, Lus10037071.g, Lus10037072.g, Lus10037073.g, Lus10037092.g,
Lus10037096.g, Lus10037135.g, Lus10037230.g, Lus10037268.g, Lus10037286.g, Lus10037296.g, Lus10037297.g, Lus10037328.g, Lus10037351.g, Lus10037396.g, Lus10037430.g, Lus10037448.g, Lus10037482.g, Lus10037494.g, Lus10037501.g, Lus10037526.g, Lus10037559.g, Lus10037572.g, Lus10037608.g, Lus10037638.g, Lus10037731.g, Lus10037761.g, Lus10037771.g, Lus10037773.g, Lus10037778.g,
Lus10037816.g, Lus10037883.g, Lus10037900.g, Lus10037932.g, Lus10037960.g, Lus10038006.g, Lus10038038.g, Lus10038076.g, Lus10038104.g, Lus10038136.g, Lus10038151.g, Lus10038180.g, Lus10038214.g, Lus10038225.g, Lus10038260.g, Lus10038313.g, Lus10038322.g, Lus10038333.g, Lus10038350.g, Lus10038355.g, Lus10038457.g, Lus10038541.g, Lus10038565.g, Lus10038572.g, Lus10038586.g,
Lus10038605.g, Lus10038626.g, Lus10038665.g, Lus10038670.g, Lus10038679.g, Lus10038696.g, Lus10038739.g, Lus10038740.g, Lus10038746.g, Lus10038759.g, Lus10038779.g, Lus10038812.g, Lus10038816.g, Lus10038911.g, Lus10038915.g, Lus10038924.g, Lus10038963.g, Lus10038978.g, Lus10039064.g, Lus10039081.g, Lus10039112.g, Lus10039126.g, Lus10039152.g, Lus10039164.g, Lus10039187.g,
Lus10039190.g, Lus10039209.g, Lus10039223.g, Lus10039245.g, Lus10039253.g, Lus10039271.g, Lus10039294.g, Lus10039322.g, Lus10039377.g, Lus10039399.g, Lus10039401.g, Lus10039415.g, Lus10039471.g, Lus10039537.g, Lus10039538.g, Lus10039587.g, Lus10039596.g, Lus10039599.g, Lus10039604.g, Lus10039632.g, Lus10039689.g, Lus10039700.g, Lus10039701.g, Lus10039705.g, Lus10039752.g,
Lus10039818.g, Lus10039856.g, Lus10039864.g, Lus10039875.g, Lus10039878.g, Lus10040040.g, Lus10040123.g, Lus10040129.g, Lus10040146.g, Lus10040193.g, Lus10040194.g, Lus10040268.g, Lus10040301.g, Lus10040349.g, Lus10040358.g, Lus10040394.g, Lus10040423.g, Lus10040448.g, Lus10040454.g, Lus10040458.g, Lus10040467.g, Lus10040495.g, Lus10040503.g, Lus10040525.g, Lus10040593.g,
Lus10040629.g, Lus10040669.g, Lus10040742.g, Lus10040757.g, Lus10040876.g, Lus10040878.g, Lus10040909.g, Lus10040919.g, Lus10040944.g, Lus10040960.g, Lus10040966.g, Lus10040967.g, Lus10041031.g, Lus10041032.g, Lus10041047.g, Lus10041081.g, Lus10041091.g, Lus10041206.g, Lus10041214.g, Lus10041236.g, Lus10041274.g, Lus10041278.g, Lus10041291.g, Lus10041317.g, Lus10041357.g,
Lus10041392.g, Lus10041402.g, Lus10041419.g, Lus10041529.g, Lus10041613.g, Lus10041633.g, Lus10041637.g, Lus10041655.g, Lus10041659.g, Lus10041666.g, Lus10041688.g, Lus10041750.g, Lus10041846.g, Lus10041882.g, Lus10041883.g, Lus10041905.g, Lus10041924.g, Lus10041968.g, Lus10042009.g, Lus10042020.g, Lus10042037.g, Lus10042039.g, Lus10042067.g, Lus10042082.g, Lus10042099.g,
Lus10042140.g, Lus10042180.g, Lus10042221.g, Lus10042258.g, Lus10042261.g, Lus10042320.g, Lus10042321.g, Lus10042327.g, Lus10042407.g, Lus10042457.g, Lus10042500.g, Lus10042502.g, Lus10042560.g, Lus10042570.g, Lus10042571.g, Lus10042584.g, Lus10042679.g, Lus10042754.g, Lus10042770.g, Lus10042779.g, Lus10042780.g, Lus10042795.g, Lus10042796.g, Lus10042802.g, Lus10042829.g,
Lus10042836.g, Lus10042873.g, Lus10042909.g, Lus10042937.g, Lus10042998.g, Lus10043047.g, Lus10043120.g, Lus10043133.g, Lus10043136.g, Lus10043160.g, Lus10043233.g, Lus10043288.g, Lus10043326.g, Lus10043382.g, Lus10043428.g, Lus10043429.g, Lus10043443.g, Lus10043483.g
